Organism: Beta vulgaris subsp. vulgaris
Source: MapMan bin assignment (MapMan store resource 534)

Catalytic component DPMS1 (1):
bv4_085190_omnk

Membrane-anchor component DPMS2 (1):
bv5_106930_ymyk

Membrane-anchor component DPMS3 (1):
bv7_178950_symq

MapMan bin: Protein modification > glycosylation > N-linked glycosylation > DPMS dolichol-phosphate-mannose synthase complex
Identifier: 18.1.1.2
Parent bin: Protein modification > glycosylation > N-linked glycosylation
Child terms with annotated genes: Protein modification > glycosylation > N-linked glycosylation > DPMS dolichol-phosphate-mannose synthase complex > catalytic component DPMS1 (1); Protein modification > glycosylation > N-linked glycosylation > DPMS dolichol-phosphate-mannose synthase complex > membrane-anchor component DPMS2 (1); Protein modification > glycosylation > N-linked glycosylation > DPMS dolichol-phosphate-mannose synthase complex > membrane-anchor component DPMS3 (1)
